GMP biosynthesis in Indicator maculatus

Class: Purine metabolism. Proteins placed by automatic annotation (unreviewed entries).

Sub-pathway: GMP from XMP (L-Gln route)
Step 1 of 1: GMP synthase (glutamine-hydrolyzing) (EC 6.3.5.2). Genes: Gmps (INDMAC_R13929, A0A7L1GPA9)
  XMP + L-glutamine + ATP + H2O = GMP + L-glutamate + AMP + diphosphate + 2 H(+) [RHEA:11680]
